Organism: Zea mays CML103
Source: MaizeGDB_E2P2_CML103 E2P2 pathway table (computationally predicted pathway/genome database)

Reactions in order:
1. an NDP-α-D-glucose + D-glucopyranose <=> α,α-trehalose + a nucleoside diphosphate + H+ (EC 2.4.1.245)
   enzyme: alpha,alpha-trehalose synthase, encoded by Zm00021ab129340

Genes (1): Zm00021ab129340

Pathway name: trehalose biosynthesis VI

Identifier: PWY-5983
Pathway class: Trehalose Biosynthesis
Expected taxonomic range: Thermotogae; Archaea
